Carbohydrate-active enzymes of one genome, by CAZy family (locus or protein name [GenBank protein]).
Glycoside Hydrolases (GH) in 28 proteins; GlycosylTransferases (GT) in 29 proteins; Carbohydrate Esterases (CE) in 3 proteins; Carbohydrate-Binding Modules (CBM) in 1 proteins

GH1 (5): JMUB4039_1117 (BglA) [BBM57139.1]; JMUB4039_0156 [BBM56200.1]; JMUB4039_1712 [BBM57732.1]; JMUB4039_2335 [BBM58330.1]; JMUB4039_1770 (Lacg2) [BBM57790.1]
GH4 (3): JMUB4039_1156 [BBM57178.1]; JMUB4039_1714 [BBM57734.1]; JMUB4039_1533 (Malh2) [BBM57553.1]
GH13 (5): JMUB4039_0935 [BBM56957.1]; JMUB4039_1102 [BBM57124.1]; JMUB4039_0413 [BBM56446.1]; JMUB4039_1532 [BBM57552.1]; JMUB4039_2340 [BBM58335.1]
GH16 (1): JMUB4039_2348 [BBM58343.1]
GH25 (1): JMUB4039_0192 [BBM56233.1]
GH32 (2): JMUB4039_2034 (fragment) [BBM58047.1]; JMUB4039_1676 [BBM57696.1]
GH39 (1): JMUB4039_2202 [BBM58205.1]
GH57 (1): JMUB4039_0342 [BBM56375.1]
GH77 (1): JMUB4039_1011 [BBM57033.1]
GH108 (1): JMUB4039_1918 [BBM57936.1]
GH135 (3): JMUB4039_1197 [BBM57219.1]; JMUB4039_0006 [BBM56057.1]; JMUB4039_1883 [BBM57901.1]
GH170 (1): JMUB4039_1152 [BBM57174.1]
GH191 (1): JMUB4039_1781 [BBM57801.1]
GHnc (1): JMUB4039_0978 [BBM57000.1]
GT2 (7): JMUB4039_0111 [BBM56161.1]; JMUB4039_0109 [BBM56159.1]; JMUB4039_0518 [BBM56545.1]; JMUB4039_0994 [BBM57016.1]; JMUB4039_0116 [BBM56166.1]; JMUB4039_2350 [BBM58345.1]; JMUB4039_1950 [BBM57968.1]
GT2+GT2 (1): JMUB4039_0029 [BBM56080.1]
GT4 (5): JMUB4039_0110 [BBM56160.1]; JMUB4039_0032 [BBM56083.1]; JMUB4039_1784 [BBM57804.1]; JMUB4039_2205 [BBM58208.1]; JMUB4039_2206 [BBM58209.1]
GT5 (1): JMUB4039_1956 [BBM57974.1]
GT9 (4): JMUB4039_0035 [BBM56086.1]; JMUB4039_0074 [BBM56124.1]; JMUB4039_0031 [BBM56082.1]; JMUB4039_0030 [BBM56081.1]
GT19 (1): JMUB4039_1281 [BBM57302.1]
GT28 (1): JMUB4039_2327 [BBM58322.1]
GT30 (1): JMUB4039_1648 [BBM57668.1]
GT32 (2): JMUB4039_0033 [BBM56084.1]; JMUB4039_1952 [BBM57970.1]
GT35 (2): JMUB4039_1820 [BBM57840.1]; JMUB4039_2004 [BBM58017.1]
GT51 (1): JMUB4039_1405 [BBM57426.1]
GT119 (2): JMUB4039_1934 [BBM57952.1]; JMUB4039_2328 [BBM58323.1]
GT121 (1): JMUB4039_0034 [BBM56085.1]
CE4 (1): JMUB4039_0362 [BBM56395.1]
CE9 (1): JMUB4039_2343 [BBM58338.1]
CE11 (1): JMUB4039_1277 (LpxC) [BBM57298.1]
CBM34+GH13 (1): JMUB4039_1103 [BBM57125.1]

Together, these records describe Leptotrichia trevisanii JMUB4039.